Organism: Brassica rapa
Source: MapMan bin assignment (PLAZA 5.0)

Cohesin regulator complex (11):
BraA02t05316Z, BraA03t10092Z, BraA03t11884Z, BraA03t13511Z, BraA04t17054Z, BraA04t17638Z, BraA05t19005Z, BraA09t40218Z, BraA09t40618Z, BraA10t44346Z, BraA10t45119Z

Cohesin loading (4):
BraA01t01963Z, BraA02t05278Z, BraA10t42993Z, BraA10t44409Z

Cohesin establishment (15):
BraA01t00602Z, BraA09t41482Z, BraA03t15149Z, BraA02t07153Z, BraA08t33827Z, BraA08t35067Z, BraA03t15109Z, BraA07t30330Z, BraA09t41812Z, BraA06t27357Z, BraA06t23977Z, BraA05t20575Z, BraA02t08154Z, BraA06t24367Z, BraA07t31994Z

Cohesin dissociation (7):
BraA01t01371Z, BraA01t03991Z, BraA01t04253Z, BraA03t13013Z, BraA03t14460Z, BraA10t44610Z, BraA10t45230Z

Spindle assembly checkpoint machinery (13):
BraA01t00778Z, BraA01t03591Z, BraA02t07168Z, BraA02t08500Z, BraA05t20140Z, BraA07t30425Z, BraA07t31822Z, BraA07t31825Z, BraA08t32378Z, BraA09t38098Z, BraA09t41263Z, BraA10t45117Z, BraSC37t46134Z

II spindle orientation (7):
BraA08t32845Z BraA08t35498Z BraA04t17877Z BraA10t42791Z BraA07t28604Z BraA10t43355Z BraA09t38751Z

MapMan bin: Cell cycle organisation > mitosis and meiosis > sister chromatid separation
Identifier: 13.3.4
Parent bin: Cell cycle organisation > mitosis and meiosis
Child terms with annotated genes: Cell cycle organisation > mitosis and meiosis > sister chromatid separation > cohesin regulator complex (11); Cell cycle organisation > mitosis and meiosis > sister chromatid separation > cohesin loading (4); Cell cycle organisation > mitosis and meiosis > sister chromatid separation > cohesin establishment (15); Cell cycle organisation > mitosis and meiosis > sister chromatid separation > cohesin dissociation (7); Cell cycle organisation > mitosis and meiosis > sister chromatid separation > spindle assembly checkpoint machinery (13); Cell cycle organisation > mitosis and meiosis > sister chromatid separation > meiosis II spindle orientation (7)
